Organism: Hermetia illucens. Proteins placed by automatic annotation (unreviewed entries).

Member: diphthine--ammonia ligase (EC 6.3.1.14). Genes: HERILL_LOCUS10359 (A0A7R8UV38)
  diphthine-[translation elongation factor 2] + NH4(+) + ATP = diphthamide-[translation elongation factor 2] + AMP + diphosphate + H(+) [RHEA:19753]
Member: 2-(3-amino-3-carboxypropyl)histidine synthase (EC 2.5.1.108). Genes: HERILL_LOCUS4380 (A0A7R8UIG1)
  L-histidyl-[translation elongation factor 2] + S-adenosyl-L-methionine = 2-[(3S)-amino-3-carboxypropyl]-L-histidyl-[translation elongation factor 2] + S-methyl-5'-thioadenosine + H(+) [RHEA:36783]
Member: diphthine methyl ester synthase (EC 2.1.1.314). Genes: HERILL_LOCUS7631 (A0A7R8UPR4)
  2-[(3S)-amino-3-carboxypropyl]-L-histidyl-[translation elongation factor 2] + 4 S-adenosyl-L-methionine = diphthine methyl ester-[translation elongation factor 2] + 4 S-adenosyl-L-homocysteine + 3 H(+) [RHEA:42652]
Other members. Genes: HERILL_LOCUS7793 (A0A7R8UQ26)

Pathway: peptidyl-diphthamide biosynthesis (protein modification) in Hermetia illucens.
